L-valine biosynthesis in Methanolobus halotolerans

Class: Amino-acid biosynthesis. Proteins placed by automatic annotation (unreviewed entries).

Sub-pathway: L-valine from pyruvate
Step 1 of 4: acetolactate synthase (EC 2.2.1.6). Genes: CUN85_01390 (A0A4E0Q2V0), ilvB (CUN85_01395, A0A4E0Q9G3)
  2 pyruvate + H(+) = (2S)-2-acetolactate + CO2 [RHEA:25249]
Step 2 of 4: ketol-acid reductoisomerase (NADP(+)) (EC 1.1.1.86); ketol-acid reductoisomerase [NAD(P)(+)] (EC 1.1.1.383); ketol-acid reductoisomerase (NAD(+)) (EC 1.1.1.382). Genes: ilvC (CUN85_01385, A0A4E0PZ09)
  (2R)-2,3-dihydroxy-3-methylbutanoate + NADP(+) = (2S)-2-acetolactate + NADPH + H(+) [RHEA:22068]
  (2R,3R)-2,3-dihydroxy-3-methylpentanoate + NADP(+) = (S)-2-ethyl-2-hydroxy-3-oxobutanoate + NADPH + H(+) [RHEA:13493]
  (2R)-2,3-dihydroxy-3-methylbutanoate + NAD(+) = (2S)-2-acetolactate + NADH + H(+) [RHEA:30627]
Step 3 of 4: dihydroxy-acid dehydratase (EC 4.2.1.9). Genes: ilvD (CUN85_10540, A0A4E0Q393)
  (2R)-2,3-dihydroxy-3-methylbutanoate = 3-methyl-2-oxobutanoate + H2O [RHEA:24809]
  (2R,3R)-2,3-dihydroxy-3-methylpentanoate = (S)-3-methyl-2-oxopentanoate + H2O [RHEA:27694]
Step 4 of 4: branched-chain-amino-acid transaminase (EC 2.6.1.42). Genes: ilvE (CUN85_11725, A0A4E0PT84)
  L-leucine + 2-oxoglutarate = 4-methyl-2-oxopentanoate + L-glutamate [RHEA:18321]
  L-isoleucine + 2-oxoglutarate = (S)-3-methyl-2-oxopentanoate + L-glutamate [RHEA:24801]
  L-valine + 2-oxoglutarate = 3-methyl-2-oxobutanoate + L-glutamate [RHEA:24813]
